# Valine, leucine and isoleucine biosynthesis - Mammaliicoccus lentus
KEGG pathway mlen00290
Organism: Mammaliicoccus lentus (Prokaryotes > Bacteria > Bacilli > Mammaliicoccus)
Derived from the reference map by orthology, which does not show that the pathway is active here.
Class: Metabolism > Amino acid metabolism

## Valine/isoleucine biosynthesis, pyruvate => valine / 2-oxobutanoate => isoleucine (module M00019, complete in this genome)
(1) Pyruvate => (S)-2-Acetolactate. (S)-2-Acetolactate + CO2 <=> 2 Pyruvate (R00226, EC 2.2.1.6). Catalysed by acetolactate synthase I/II/III large subunit: ilvB (H3V22_05235), H3V22_08615; acetolactate synthase I/III small subunit: ilvN (H3V22_05240).
(2) (S)-2-Acetolactate <=> 3-Hydroxy-3-methyl-2-oxobutanoic acid (R05071, EC 1.1.1.86). Catalysed by ketol-acid reductoisomerase: ilvC (H3V22_05245).
(3) 3-Hydroxy-3-methyl-2-oxobutanoic acid <=> (R)-2,3-Dihydroxy-3-methylbutanoate. (R)-2,3-Dihydroxy-3-methylbutanoate + NADP+ <=> 3-Hydroxy-3-methyl-2-oxobutanoic acid + NADPH + H+ (R04440, EC 1.1.1.86). Catalysed by ketol-acid reductoisomerase: ilvC.
- Alternative to steps 2-3: (S)-2-Acetolactate => (R)-2,3-Dihydroxy-3-methylbutanoate. (R)-2,3-Dihydroxy-3-methylbutanoate + NADP+ <=> (S)-2-Acetolactate + NADPH + H+ (R04439, EC 1.1.1.86). Catalysed by ketol-acid reductoisomerase: ilvC.
(4) (R)-2,3-Dihydroxy-3-methylbutanoate => 3-Methyl-2-oxobutanoic acid. (R)-2,3-Dihydroxy-3-methylbutanoate <=> 3-Methyl-2-oxobutanoic acid + H2O (R04441, EC 4.2.1.9). Catalysed by dihydroxy-acid dehydratase: ilvD (H3V22_05230).
(5) 3-Methyl-2-oxobutanoic acid => L-Valine. L-Valine + 2-Oxoglutarate <=> 3-Methyl-2-oxobutanoic acid + L-Glutamate (R01214, EC 2.6.1.42). Catalysed by branched-chain amino acid aminotransferase: H3V22_00245, H3V22_10320.
(6) New starting compound: 2-Oxobutanoate => (S)-2-Aceto-2-hydroxybutanoate. Pyruvate + 2-Oxobutanoate <=> (S)-2-Aceto-2-hydroxybutanoate + CO2 (R08648, EC 2.2.1.6). Catalysed by acetolactate synthase I/II/III large subunit: ilvB, H3V22_08615; acetolactate synthase I/III small subunit: ilvN.
(7) (S)-2-Aceto-2-hydroxybutanoate <=> (R)-3-Hydroxy-3-methyl-2-oxopentanoate (R05069, EC 1.1.1.86). Catalysed by ketol-acid reductoisomerase: ilvC.
(8) (R)-3-Hydroxy-3-methyl-2-oxopentanoate <=> (R)-2,3-Dihydroxy-3-methylpentanoate. (R)-2,3-Dihydroxy-3-methylpentanoate + NADP+ <=> (R)-3-Hydroxy-3-methyl-2-oxopentanoate + NADPH + H+ (R05068, EC 1.1.1.86). Catalysed by ketol-acid reductoisomerase: ilvC.
(9) (R)-2,3-Dihydroxy-3-methylpentanoate => (S)-3-Methyl-2-oxopentanoic acid. (R)-2,3-Dihydroxy-3-methylpentanoate <=> (S)-3-Methyl-2-oxopentanoic acid + H2O (R05070, EC 4.2.1.9). Catalysed by dihydroxy-acid dehydratase: ilvD.
(10) (S)-3-Methyl-2-oxopentanoic acid => L-Isoleucine. L-Isoleucine + 2-Oxoglutarate <=> (S)-3-Methyl-2-oxopentanoic acid + L-Glutamate (R02199, EC 2.6.1.42). Catalysed by branched-chain amino acid aminotransferase: H3V22_00245, H3V22_10320.

## Leucine biosynthesis, 2-oxoisovalerate => 2-oxoisocaproate (module M00432, complete in this genome)
(1) 3-Methyl-2-oxobutanoic acid + Acetyl-CoA => alpha-Isopropylmalate. alpha-Isopropylmalate + CoA <=> Acetyl-CoA + 3-Methyl-2-oxobutanoic acid + H2O (R01213, EC 2.3.3.13). Catalysed by 2-isopropylmalate synthase: H3V22_05250.
(2) alpha-Isopropylmalate <=> (2R,3S)-3-Isopropylmalate. alpha-Isopropylmalate <=> 2-Isopropylmaleate + H2O (R03968, EC 4.2.1.33). Catalysed by 3-isopropylmalate/(R)-2-methylmalate dehydratase large subunit: leuC (H3V22_05260); 3-isopropylmalate/(R)-2-methylmalate dehydratase small subunit: leuD (H3V22_05265). Then: (2R,3S)-3-Isopropylmalate <=> 2-Isopropylmaleate + H2O (R04001, EC 4.2.1.33). Catalysed by 3-isopropylmalate/(R)-2-methylmalate dehydratase large subunit: leuC; 3-isopropylmalate/(R)-2-methylmalate dehydratase small subunit: leuD.
(3) (2R,3S)-3-Isopropylmalate => 4-Methyl-2-oxopentanoate. (2R,3S)-3-Isopropylmalate + NAD+ <=> (2S)-2-Isopropyl-3-oxosuccinate + NADH + H+ (R04426, EC 1.1.1.85). Catalysed by 3-isopropylmalate dehydrogenase: leuB (H3V22_05255). Then: 4-Methyl-2-oxopentanoate + CO2 <=> (2S)-2-Isopropyl-3-oxosuccinate (R01652). Non-enzymatic.

## Isoleucine biosynthesis, pyruvate => 2-oxobutanoate (module M00535, partly present)
(1) Pyruvate => (R)-2-Methylmalate. Reaction R07399. No gene is listed for this step.
(2) (R)-2-Methylmalate => 2-Methylmaleate. (R)-2-Methylmalate <=> 2-Methylmaleate + H2O (R03896, EC 4.2.1.35). Catalysed by 3-isopropylmalate/(R)-2-methylmalate dehydratase large subunit: leuC; 3-isopropylmalate/(R)-2-methylmalate dehydratase small subunit: leuD.
(3) 2-Methylmaleate => D-erythro-3-Methylmalate. 2-Methylmaleate + H2O <=> D-erythro-3-Methylmalate (R03898, EC 4.2.1.35). Catalysed by 3-isopropylmalate/(R)-2-methylmalate dehydratase large subunit: leuC; 3-isopropylmalate/(R)-2-methylmalate dehydratase small subunit: leuD.
(4) D-erythro-3-Methylmalate => 2-Oxobutanoate. 2-Oxobutanoate + CO2 + NADH + H+ <=> D-erythro-3-Methylmalate + NAD+ (R00994, EC 1.1.1.85). Catalysed by 3-isopropylmalate dehydrogenase: leuB.

## Further reactions
- L-Threonine => 2-Oxobutanoate. L-Threonine <=> 2-Oxobutanoate + Ammonia (R00996, EC 4.3.1.19). Catalysed by threonine dehydratase: H3V22_01095, ilvA (H3V22_05270).
- 3-Methyl-2-oxobutanoic acid => L-Valine. L-Valine + H2O + NAD+ <=> 3-Methyl-2-oxobutanoic acid + Ammonia + NADH + H+ (R01434, EC 1.4.1.9). Catalysed by leucine dehydrogenase: H3V22_02560.
- (S)-3-Methyl-2-oxopentanoic acid => L-Isoleucine. L-Isoleucine + NAD+ + H2O <=> (S)-3-Methyl-2-oxopentanoic acid + Ammonia + NADH + H+ (R02196, EC 1.4.1.9). Catalysed by leucine dehydrogenase: H3V22_02560.
- L-Leucine <=> 4-Methyl-2-oxopentanoate. L-Leucine + H2O + NAD+ <=> 4-Methyl-2-oxopentanoate + Ammonia + NADH + H+ (R01088, EC 1.4.1.9). Catalysed by leucine dehydrogenase: H3V22_02560.
- L-Leucine <=> 4-Methyl-2-oxopentanoate. L-Leucine + 2-Oxoglutarate <=> 4-Methyl-2-oxopentanoate + L-Glutamate (R01090, EC 2.6.1.42). Catalysed by branched-chain amino acid aminotransferase: H3V22_00245, H3V22_10320.

## Modules complete in this genome
- Valine/isoleucine biosynthesis, pyruvate => valine / 2-oxobutanoate => isoleucine (M00019)
- Isoleucine biosynthesis, threonine => 2-oxobutanoate => isoleucine (M00570)
- Leucine biosynthesis, 2-oxoisovalerate => 2-oxoisocaproate (M00432)
